Mitogen-activated protein kinase 11 (Mitogen-activated protein kinase pmk-1, pmk-1, UniProt Q17446)

Organism: Caenorhabditis elegans
EC: 2.7.11.24

Regulation:
Calcium activates (+) Mitogen-activated protein kinase 11
Mitogen-activated protein kinase 11 activates (+) Cyclic AMP-responsive element-binding protein 1

Function:
Serine/threonine kinase which responds to activation by environmental stress and pro-inflammatory cytokines by phosphorylating downstream targets. Phosphorylates snk-1 which probably regulates skn-1 nuclear translocation in response to oxidative stress (PubMed:16166371). Probably by activating skn-1, involved in the up-regulation of gcs-1 and glutathione-S-transferase gst-4 expression upon bacteria infection (PubMed:22216003). Up-regulates expression of gcs-1 in intestinal cells upon arsenite treatment (PubMed:16166371). Functions downstream of the MAPKK sek-1 and the MAPKKK nsy-1 as the MAP kinase which regulates pathogen resistance and responses to oxidative stress (PubMed:11703092, PubMed:12142542, PubMed:18394898, PubMed:16166371). Required for expression of antimicrobial peptide nlp-29 in response to fungal infection or physical injury (PubMed:18394898). Involved in resistance to the nematotoxic C.cinerea galectin Cgl2 (PubMed:20062796). May play a redundant role with other MAP kinases in susceptibility to anoxia, downstream of tir-1/nsy-1 (PubMed:21212236). Phosphorylates transcription factor rnt-1 during oxidative stress which results in rnt-1 stabilization in the intestine (PubMed:22308034). Probably downstream of nsy-1 and sek-1, involved in germline apoptosis induced by heavy metals, such as Cu(2+) (PubMed:19497412).